Organism: Mus musculus (translated from human by orthology)
Evidence: text mining, prediction, high-throughput screens or automatic expansion of pathway diagrams; not curated as such by hand

Text-mined or predicted regulation:
Transcription factors without a cited paper, each regulates transcription of [this gene product]: Cebpa, Ctcf, E2f4, Egr1, Esr1, Ets1, Fos, Foxa1, Gata3, Hnf4a, Tfap2c, Znf263 [PAZAR, DoRothEA confidence D]; Sox9 [ReMap, DoRothEA confidence D]

Target: Zfp282
Identifier: E9PVC2